A KEGG organism pathway
Organism: Ipomoea nil (Japanese morning glory) (Eukaryotes > Plants > Eudicots > Morning-glory family)
Projected from a reference pathway through KEGG orthologs, so not all of it need apply to this organism.

Genes:
  109172548: inner membrane protein PPF-1, chloroplastic [K03217]
  109171553: ALBINO3-like protein 1, chloroplastic [K03217]
  109157170: mitochondrial inner membrane protein OXA1-like [K03217]
  109148001: mitochondrial inner membrane protein OXA1-like [K03217]
  109170290: protein translocase subunit SECA2, chloroplastic [K03070; EC 7.4.2.8]
  109159545: protein translocase subunit SecA, chloroplastic [K03070; EC 7.4.2.8]
  109163090: signal recognition particle 54 kDa protein 2-like [K03106; EC 3.6.5.4]
  109189608: signal recognition particle 54 kDa protein, chloroplastic-like [K03106; EC 3.6.5.4]
  109160970: signal recognition particle 54 kDa protein 2 [K03106; EC 3.6.5.4]
  109149742: signal recognition particle 54 kDa protein, chloroplastic-like [K03106; EC 3.6.5.4]
  109149057: cell division protein FtsY homolog, chloroplastic [K03110]
  109165775: protein transport protein Sec61 subunit alpha-like [K10956]
  109150614: protein transport protein Sec61 subunit alpha-like [K10956]
  109162493: protein transport protein Sec61 subunit alpha-like [K10956]
  109153880: preprotein translocase subunit SCY1, chloroplastic [K10956]
  109188741: protein transport protein Sec61 subunit beta [K09481]
  109183328: protein transport protein Sec61 subunit beta-like [K09481]
  109156152: protein transport protein Sec61 subunit beta-like [K09481]
  109152291: uncharacterized LOC109152291 [K12275]
  109160360: translocation protein SEC62-like [K12275]
  109189205: dnaJ protein ERDJ2A-like [K09540]
  109176081: dnaJ protein ERDJ2A [K09540]
  109148143: luminal-binding protein [K09490; EC 5.6.1.10]
  109194034: luminal-binding protein 4 [K09490; EC 5.6.1.10]
  109172297: luminal-binding protein 4-like [K09490; EC 5.6.1.10]
  109173458: signal recognition particle 9 kDa protein-like [K03109]
  109182912: signal recognition particle 9 kDa protein-like [K03109]
  109156846: signal recognition particle 14 kDa protein-like [K03104]
  109186767: signal recognition particle 14 kDa protein-like [K03104]
  109152275: signal recognition particle subunit SRP72-like [K03108]
  109165546: signal recognition particle subunit SRP68 [K03107]
  109150690: signal recognition particle subunit SRP68-like [K03107]
  109148218: signal recognition particle 19 kDa protein [K03105]
  109191885: signal recognition particle receptor subunit alpha-like [K13431]
  109182513: signal recognition particle receptor subunit alpha-like [K13431]
  109185150: signal recognition particle receptor subunit beta-like [K12272]
  109150338: signal recognition particle receptor subunit beta-like [K12272]
  109157652: ATPase ASNA1 homolog [K01551; EC 7.3.2.7, 7.3.-.-]
  109192463: ATPase ASNA1 homolog [K01551; EC 7.3.2.7, 7.3.-.-]
  109155778: ATPase ASNA1 homolog [K01551; EC 7.3.2.7, 7.3.-.-]
  109183315: ATPase ASNA1 homolog [K01551; EC 7.3.2.7, 7.3.-.-]
  109191426: Golgi to ER traffic protein 4 homolog [K23387]
  109189764: Golgi to ER traffic protein 4 homolog [K23387]
  109172287: large proline-rich protein bag6-B-like [K23390]
  109167482: uncharacterized LOC109167482 [K22384]
  109177605: uncharacterized LOC109177605 [K22384]
  109172990: transmembrane protein 208-like [K27164]
  109181910: sec-independent protein translocase protein TATA, chloroplastic-like [K03116]
  109177422: sec-independent protein translocase protein TATA, chloroplastic-like [K03116]
  109157984: sec-independent protein translocase protein TatA-like [K03116]
  109160997: sec-independent protein translocase protein TATC, chloroplastic [K03118]
  109170427: probable thylakoidal processing peptidase 2, chloroplastic [K03100; EC 3.4.21.89]
  109175061: chloroplast processing peptidase [K03100; EC 3.4.21.89]
  109149571: thylakoidal processing peptidase 1, chloroplastic-like [K03100; EC 3.4.21.89]
  109171799: probable signal peptidase complex subunit 1 [K12946; EC 3.4.-.-]
  109185710: probable signal peptidase complex subunit 2 [K12947; EC 3.4.-.-]
  109186410: probable signal peptidase complex subunit 2 [K12947; EC 3.4.-.-]
  109175254: signal peptidase complex subunit 3B [K12948; EC 3.4.-.-]
  109156462: signal peptidase complex catalytic subunit SEC11A-like [K13280; EC 3.4.21.89]
  109164927: signal peptidase complex catalytic subunit SEC11C [K13280; EC 3.4.21.89]
  109150510: mitochondrial inner membrane protease subunit 1 [K09647; EC 3.4.21.-]
  109165480: mitochondrial inner membrane protease subunit 1-like [K09647; EC 3.4.21.-]
  109157844: mitochondrial inner membrane protease subunit 2-like [K09648; EC 3.4.21.-]
  109170146: mitochondrial inner membrane protease subunit 2-like [K09648; EC 3.4.21.-]

This pathway is Protein export - Ipomoea nil (Japanese morning glory).
KEGG pathway ini03060
Class: Genetic Information Processing > Folding, sorting and degradation
